Sec pathway in Leptotrichia buccalis C-1013-b DSM 1135

Genome GCF_000023905.1 (Fusobacteriota); 6 of 9 orthologous groups present.

- SecA, Preprotein translocase subunit SecA (COG0653): LEBU_RS03990 (WP_015769048.1, 886 aa)
- SecE, Preprotein translocase subunit SecE (COG0690): LEBU_RS09400 (WP_015770102.1, 71 aa)
- SecY, Preprotein translocase subunit SecY (COG0201): LEBU_RS01310 (WP_012806366.1, 435 aa)
- Srp, Signal recognition particle GTPase Srp/Ffh (COG0541): LEBU_RS00735 (WP_012806268.1, 446 aa)
- FtsY, Signal recognition particle GTPase FtsY (COG0552): LEBU_RS01665 (WP_012806430.1, 396 aa)
- YidC, Membrane protein insertase Oxa1/YidC/SpoIIIJ (COG0706): LEBU_RS11520 (WP_015770487.1, 228 aa)
Not found in this genome: SecB (COG1952), SecG (COG1314), Oxa1 (COG1422)
